Organism: Sediminibacillus halophilus. Proteins placed by automatic annotation (unreviewed entries).

Member: thymidylate synthase (EC 2.1.1.45). Genes: thyA (SAMN05216244_0387, A0A1G9M278)
  dUMP + (6R)-5,10-methylene-5,6,7,8-tetrahydrofolate = 7,8-dihydrofolate + dTMP [RHEA:12104]

Pathway: dTTP biosynthesis (pyrimidine metabolism) in Sediminibacillus halophilus.
